# Bacterial secretion system - Intestinibacillus sp. NTUH-41-i26
KEGG pathway int03070
Organism: Intestinibacillus sp. NTUH-41-i26 (Prokaryotes > Bacteria > Clostridia > Intestinibacillus)
Projected from a reference pathway through KEGG orthologs, so not all of it need apply to this organism.
Class: Environmental Information Processing > Membrane transport

[Genes]
- secD (RX717_02720): protein translocase subunit SecD [K03072]
- secF (RX717_02725): protein translocase subunit SecF [K03074]
- secE (RX717_15260): preprotein translocase subunit SecE [K03073]
- secG (RX717_13870): preprotein translocase subunit SecG [K03075]
- secY (RX717_13450): preprotein translocase subunit SecY [K03076]
- yajC (RX717_02875): preprotein translocase subunit YajC [K03210]
- RX717_15755: YidC/Oxa1 family membrane protein insertase [K03217]
- secA (RX717_15245): preprotein translocase subunit SecA [K03070; EC 7.4.2.8]
- ftsY (RX717_05870): signal recognition particle-docking protein FtsY [K03110]
- ffh (RX717_14655): signal recognition particle protein [K03106; EC 3.6.5.4]
- RX717_01015: type IV secretory system conjugative DNA transfer family protein [K03205; EC 7.4.2.8]
- RX717_03195: type IV secretory system conjugative DNA transfer family protein [K03205; EC 7.4.2.8]
- RX717_03815: type IV secretory system conjugative DNA transfer family protein [K03205; EC 7.4.2.8]
- RX717_05005: type IV secretory system conjugative DNA transfer family protein [K03205; EC 7.4.2.8]
